Protein homeostasis > protein quality control > smallHsp holdase chaperone activities > class-C-II protein
Chara braunii, MapMan bin assignment (PLAZA 5.0)

Identifier: 19.1.8.2
Parent bin: Protein homeostasis > protein quality control > smallHsp holdase chaperone activities

Genes assigned to this bin (19):
CBR_g48468, CBR_g48469, CBR_g48470, CBR_g48471, CBR_g48897, CBR_g48898, CBR_g48901, CBR_g48902, CBR_g48903, CBR_g52560, CBR_g56622, CBR_g60130, CBR_g60132, CBR_g67425, CBR_g67426, CBR_g67427, CBR_g6744, CBR_g75913, CBR_g83145
